One subsystem of Lactobacillus kefiri strain KR (Tjmoutinho/Lactobacillus), a genome-scale metabolic model of Lentilactobacillus kefiri: 4 reactions and 10 genes.
The model file names no subsystems; reactions are grouped by the subsystem or pathway that their identifiers have in BiGG, VMH, KEGG or MetaCyc, so a group may be only a fragment of its pathway.

1. glycerol:NAD+ 2-oxidoreductase, EC 1.1.1.6
   NAD + Glycerol <-> NADH + H+ + Glycerone  (cytosol)
   Genes: (33962_._3_._peg_._1169 or 33962_._3_._peg_._231) or (33962_._3_._peg_._1169 or 33962_._3_._peg_._231)

2. ATP:glycerol 3-phosphotransferase, EC 2.7.1.30
   ATP + Glycerol <-> ADP + H+ + Glycerol-3-phosphate  (cytosol)
   Genes: 33962_._3_._peg_._1562 or 33962_._3_._peg_._674

3. Glycerol:NAD+ oxidoreductase, EC 1.1.1.-, 1.1.1.1, 1.1.1.21
   NAD + Glycerol <-> NADH + H+ + D-Glyceraldehyde  (cytosol)
   Genes: 33962_._3_._peg_._1234 or 33962_._3_._peg_._1976 or 33962_._3_._peg_._521 or 33962_._3_._peg_._761 or 33962_._3_._peg_._830

4. propane-1,3-diol:NAD+ 1-oxidoreductase, EC 1.1.1.202
   NAD + 1,3-Propanediol <-> NADH + H+ + 3-Hydroxypropanal  (cytosol)
   Genes: 33962_._3_._peg_._1351 or 33962_._3_._peg_._1351

Genes: 33962_._3_._peg_._1169, 33962_._3_._peg_._231, 33962_._3_._peg_._1562, 33962_._3_._peg_._674, 33962_._3_._peg_._1234, 33962_._3_._peg_._1976, 33962_._3_._peg_._521, 33962_._3_._peg_._761, 33962_._3_._peg_._830, 33962_._3_._peg_._1351

Subsystem: Glycerolipid metabolism